Organism: Selaginella moellendorffii
Source: MapMan bin assignment (PLAZA 5.0)

Genes assigned to this bin (1):
- SMO270G0093

MapMan bin: Photosynthesis > photophosphorylation > photosystem I > LHC-I complex > component LHCa2
Identifier: 1.1.4.1.2
Parent bin: Photosynthesis > photophosphorylation > photosystem I > LHC-I complex
